Organism: Homo sapiens

Components:
ZSWIM9 (Uncharacterized protein ZSWIM9, UniProt Q86XI8)
ZNF524 (Zinc finger protein 524, UniProt Q96C55)
THG1L (Probable tRNA(His) guanylyltransferase, UniProt Q9NWX6)

hu.MAP: huMAP3_04979.1
Evidence: machine learning method evidence used in automatic assertion (ECO:0008004)

Complex: Predicted complex THG1L-ZNF524-ZSWIM9
Complex Portal accession: CPX-17086